FAD biosynthesis in Chitinophaga agrisoli

Class: Cofactor biosynthesis. Proteins placed by automatic annotation (unreviewed entries).

Sub-pathway: FAD from FMN
Step 1 of 1: FAD synthase (EC 2.7.7.2); riboflavin kinase (EC 2.7.1.26). Genes: F0L74_28515 (A0A5B2VMB7)
  FMN + ATP + H(+) = FAD + diphosphate [RHEA:17237]
  riboflavin + ATP = FMN + ADP + H(+) [RHEA:14357]
